Organism: Oryza alta
Source: MapMan bin assignment (PLAZA 5.0)

Genes assigned to this bin (4):
GWHGAZTO027071, GWHGAZTO041282, GWHGAZTO053227, GWHGAZTO076948

MapMan bin: Protein modification > targeting peptide maturation > plastid > plastidial protease (EGY)
Identifier: 18.11.3.1
Parent bin: Protein modification > targeting peptide maturation > plastid
